Citrate cycle (TCA cycle) - Drosophila willistoni
KEGG pathway dwi00020
Organism: Drosophila willistoni (Eukaryotes > Animals > Insects > Diptera)
Derived from the reference map by orthology, which does not show that the pathway is active here.
Class: Metabolism > Carbohydrate metabolism

[Citrate cycle (TCA cycle, Krebs cycle) (module M00009, complete in this genome)]
1. Acetyl-CoA + Oxaloacetate <=> Citrate. Citrate + CoA <=> Acetyl-CoA + H2O + Oxaloacetate (R00351, EC 2.3.3.1). Catalysed by citrate synthase: kdn (6644537), 6647237.
2. Citrate <=> Isocitrate. Citrate <=> cis-Aconitate + H2O (R01325, EC 4.2.1.3). Catalysed by aconitate hydratase: mAcon1 (6646607), 6646843, 6646844, Irp-1A (6647215), mAcon2 (6651057). Then: Isocitrate <=> cis-Aconitate + H2O (R01900, EC 4.2.1.3). Catalysed by aconitate hydratase: mAcon1, 6646843, 6646844, Irp-1A, mAcon2. Alternatively: Citrate <=> Isocitrate (R01324, EC 4.2.1.3). Catalysed by aconitate hydratase: mAcon1, 6646843, 6646844, Irp-1A, mAcon2.
3. Isocitrate => 2-Oxoglutarate. Isocitrate + NADP+ <=> Oxalosuccinate + NADPH + H+ (R01899, EC 1.1.1.42). Catalysed by isocitrate dehydrogenase: Idh (6646150). Then: Oxalosuccinate <=> 2-Oxoglutarate + CO2 (R00268, EC 1.1.1.42). Catalysed by isocitrate dehydrogenase: Idh. Alternatively: Isocitrate + NADP+ <=> 2-Oxoglutarate + CO2 + NADPH + H+ (R00267, EC 1.1.1.42). Catalysed by isocitrate dehydrogenase: Idh. Alternatively: Isocitrate + NAD+ <=> 2-Oxoglutarate + CO2 + NADH + H+ (R00709, EC 1.1.1.41). Catalysed by isocitrate dehydrogenase (NAD+): 26529334, 6638276, 6639889, Idh3a (6648969), Idh3g (6650250), Idh3b (6650817).
4. 2-Oxoglutarate + Enzyme N6-(lipoyl)lysine => [Dihydrolipoyllysine-residue succinyltransferase] S-succinyldihydrolipoyllysine. 2-Oxoglutarate + Thiamin diphosphate <=> 3-Carboxy-1-hydroxypropyl-ThPP + CO2 (R00621, EC 1.2.4.2). Catalysed by 2-oxoglutarate dehydrogenase E1 component: Nc73EF (6638860), 6642921. Then: 3-Carboxy-1-hydroxypropyl-ThPP + Enzyme N6-(lipoyl)lysine <=> [Dihydrolipoyllysine-residue succinyltransferase] S-succinyldihydrolipoyllysine + Thiamin diphosphate (R03316, EC 1.2.4.2). Catalysed by 2-oxoglutarate dehydrogenase E1 component: Nc73EF, 6642921. Alternatively: 2-Oxoglutarate + Enzyme N6-(lipoyl)lysine <=> [Dihydrolipoyllysine-residue succinyltransferase] S-succinyldihydrolipoyllysine + CO2 (R01700, EC 1.2.4.2). Catalysed by 2-oxoglutarate dehydrogenase E1 component: Nc73EF, 6642921.
5. [Dihydrolipoyllysine-residue succinyltransferase] S-succinyldihydrolipoyllysine <=> Succinyl-CoA + Enzyme N6-(dihydrolipoyl)lysine. Succinyl-CoA + Enzyme N6-(dihydrolipoyl)lysine <=> CoA + [Dihydrolipoyllysine-residue succinyltransferase] S-succinyldihydrolipoyllysine (R02570, EC 2.3.1.61). Catalysed by 2-oxoglutarate dehydrogenase E2 component (dihydrolipoamide succinyltransferase): 6648227.
6. Enzyme N6-(dihydrolipoyl)lysine <=> Enzyme N6-(lipoyl)lysine. Enzyme N6-(dihydrolipoyl)lysine + NAD+ <=> Enzyme N6-(lipoyl)lysine + NADH + H+ (R07618, EC 1.8.1.4). Catalysed by dihydrolipoyl dehydrogenase: 6645678.
7. Succinyl-CoA <=> Succinate. GTP + Succinate + CoA <=> GDP + Orthophosphate + Succinyl-CoA (R00432, EC 6.2.1.4). Catalysed by succinyl-CoA synthetase alpha subunit: Scsalpha2 (6644711), Scsalpha1 (6645837); succinyl-CoA synthetase beta subunit: ScsbetaG (6638804), ScsbetaA (6647421). Alternatively: ITP + Succinate + CoA <=> IDP + Orthophosphate + Succinyl-CoA (R00727, EC 6.2.1.4). Catalysed by succinyl-CoA synthetase alpha subunit: Scsalpha2, Scsalpha1; succinyl-CoA synthetase beta subunit: ScsbetaG, ScsbetaA.
8. Succinate <=> Fumarate. Quinone + Succinate <=> Hydroquinone + Fumarate (R02164, EC 1.3.5.1). Catalysed by succinate dehydrogenase (ubiquinone) flavoprotein subunit: SdhA (6643359), SdhAL (6645650); succinate dehydrogenase (ubiquinone) iron-sulfur subunit: SdhB (6643258), SdhBL (6648746); succinate dehydrogenase (ubiquinone) cytochrome b560 subunit: SdhC (6650086), SdhCL (6651515); succinate dehydrogenase (ubiquinone) membrane anchor subunit: SdhD (6649732).
9. Fumarate <=> (S)-Malate. (S)-Malate <=> Fumarate + H2O (R01082, EC 4.2.1.2). Catalysed by fumarate hydratase, class II: 6638993, 6653016, 6653017.
10. (S)-Malate <=> Oxaloacetate. (S)-Malate + NAD+ <=> Oxaloacetate + NADH + H+ (R00342, EC 1.1.1.37). Catalysed by malate dehydrogenase: Mdh1 (6653335); malate dehydrogenase: 6641355, 6643426, 6643427, 6643428, Mdh2 (6649706).

[Pyruvate oxidation, pyruvate => acetyl-CoA (module M00307, complete in this genome)]
1. Pyruvate + Thiamin diphosphate => 2-(alpha-Hydroxyethyl)thiamine diphosphate. Pyruvate + Thiamin diphosphate <=> 2-(alpha-Hydroxyethyl)thiamine diphosphate + CO2 (R00014, EC 1.2.4.1). Catalysed by pyruvate dehydrogenase E1 component subunit alpha: 6642181, 6648399, 6648400; pyruvate dehydrogenase E1 component subunit beta: Pdhb (6648194).
2. 2-(alpha-Hydroxyethyl)thiamine diphosphate + Enzyme N6-(lipoyl)lysine <=> [Dihydrolipoyllysine-residue acetyltransferase] S-acetyldihydrolipoyllysine + Thiamin diphosphate (R03270, EC 1.2.4.1). Catalysed by pyruvate dehydrogenase E1 component subunit alpha: 6642181, 6648399, 6648400; pyruvate dehydrogenase E1 component subunit beta: Pdhb.
3. [Dihydrolipoyllysine-residue acetyltransferase] S-acetyldihydrolipoyllysine <=> Acetyl-CoA + Enzyme N6-(dihydrolipoyl)lysine. Acetyl-CoA + Enzyme N6-(dihydrolipoyl)lysine <=> CoA + [Dihydrolipoyllysine-residue acetyltransferase] S-acetyldihydrolipoyllysine (R02569, EC 2.3.1.12). Catalysed by pyruvate dehydrogenase E2 component (dihydrolipoyllysine-residue acetyltransferase): muc (6643800).
  Alternative to steps 1-3: Pyruvate => Acetyl-CoA. Pyruvate + CoA + NAD+ <=> Acetyl-CoA + CO2 + NADH + H+ (R00209, EC 1.2.1.104). Catalysed by pyruvate dehydrogenase E1 component subunit alpha: 6642181, 6648399, 6648400; pyruvate dehydrogenase E1 component subunit beta: Pdhb; dihydrolipoyl dehydrogenase: 6645678; pyruvate dehydrogenase E2 component (dihydrolipoyllysine-residue acetyltransferase): muc.
4. Enzyme N6-(dihydrolipoyl)lysine <=> Enzyme N6-(lipoyl)lysine. Reaction R07618 (6645678), as in step 6 of module M00009.

[Further reactions]
  Acetyl-CoA + Oxaloacetate <=> Citrate. ATP + Citrate + CoA <=> ADP + Orthophosphate + Acetyl-CoA + Oxaloacetate (R00352, EC 2.3.3.8). Catalysed by ATP citrate (pro-S)-lyase: ATPCL (6637856).
  Oxaloacetate => Phosphoenolpyruvate. GTP + Oxaloacetate <=> GDP + Phosphoenolpyruvate + CO2 (R00431, EC 4.1.1.32). Catalysed by phosphoenolpyruvate carboxykinase (GTP): 6646195, 6646196.
  Oxaloacetate => Phosphoenolpyruvate. ITP + Oxaloacetate <=> IDP + Phosphoenolpyruvate + CO2 (R00726, EC 4.1.1.32). Catalysed by phosphoenolpyruvate carboxykinase (GTP): 6646195, 6646196.
  Pyruvate => Oxaloacetate. ATP + Pyruvate + HCO3- <=> ADP + Orthophosphate + Oxaloacetate (R00344, EC 6.4.1.1). Catalysed by pyruvate carboxylase: PCB (6638392).

[Modules complete in this genome]
  Citrate cycle, first carbon oxidation, oxaloacetate => 2-oxoglutarate (M00010)
  Citrate cycle, second carbon oxidation, 2-oxoglutarate => oxaloacetate (M00011)
  Gluconeogenesis, oxaloacetate => fructose-6P (M00003)
  Citrate cycle (TCA cycle, Krebs cycle) (M00009)
  Pyruvate oxidation, pyruvate => acetyl-CoA (M00307)
